Methylglyoxal degradation in Portunus trituberculatus

Class: Secondary metabolite metabolism. Proteins placed by automatic annotation (unreviewed entries).

Sub-pathway: (R)-lactate from methylglyoxal
Step 1 of 2: lactoylglutathione lyase (EC 4.4.1.5). Genes: Glo1 (E2C01_039741, A0A5B7FHS9)
  (R)-S-lactoylglutathione = methylglyoxal + glutathione [RHEA:19069]
